Organism: Plantactinospora BB1, genome GCF_003030385.1 (Actinomycetota); 2 of 9 orthologous groups of one pathway present.

- LpxD, UDP-3-O-[3-hydroxymyristoyl] glucosamine N-acyltransferase (COG1044; EC 2.3.1.191): C6W10_RS06260 (WP_107257223.1, 210 aa)
  a UDP-3-O-[(3R)-3-hydroxyacyl]-alpha-D-glucosamine + a (3R)-hydroxyacyl-[ACP] = a UDP-2-N,3-O-bis[(3R)-3-hydroxyacyl]-alpha-D-glucosamine + holo-[ACP] + H(+)
- LpxP, Palmitoleoyl-ACP: Kdo2-lipid-IV acyltransferase (COG1560; EC 2.3.1.242): C6W10_RS32495 (WP_107262880.1, 321 aa)
  (9Z)-hexadecenoyl-[ACP] + alpha-Kdo-(2->4)-alpha-Kdo-(2->6)-lipid IVA (E. coli) = (9Z)-hexadecenoyl-(Kdo)2-lipid IVA (E. coli) + holo-[ACP]
Not found in this genome: LpxA (COG1043), LpxC (COG0774), LpxB (COG0763), LpxK (COG1663), KdsA (COG2877), KdsB (COG1212), KdtA (COG1519)

Pathway or system: Lipid A biosynthesis.
